N(7)-methylguanine-tRNA biosynthesis in Veronia pacifica

Class: tRNA modification. Proteins placed by automatic annotation (unreviewed entries).

Member: tRNA (guanine(46)-N(7))-methyltransferase (EC 2.1.1.33). Genes: trmB (A8L45_11215, A0A1C3EIX8)
  guanosine(46) in tRNA + S-adenosyl-L-methionine = N(7)-methylguanosine(46) in tRNA + S-adenosyl-L-homocysteine [RHEA:42708]
